EMBL GEMs Hydrogenobacter thermophilus TK 6: Valine, leucine, and isoleucine metabolism
Organism: Hydrogenobacter thermophilus TK 6
15 reactions and 11 genes.
The model file names no subsystems; reactions are grouped by the subsystem or pathway that their identifiers have in BiGG, VMH, KEGG or MetaCyc, so a group may be only a fragment of its pathway.

1. 2-aceto-2-hydroxybutanoate synthase (ACHBS), EC 2.2.1.6
   2-Oxobutanoate + H+ + Pyruvate → (S)-2-Aceto-2-hydroxybutanoate + CO2  (cytosol)
   Genes: WP_012963280.1 and WP_012963281.1

2. Ketol-acid reductoisomerase (2-Acetolactate) (KARA2), EC 1.1.1.86
   (S)-2-Aceto-2-hydroxybutanoate + H+ + NADPH ⇌ (R)-2,3-Dihydroxy-3-methylpentanoate + NADP+  (cytosol)
   Genes: WP_012964258.1

3. Dihydroxy-acid dehydratase (2,3-dihydroxy-3-methylpentanoate) (DHAD2), EC 4.2.1.9
   (R)-2,3-Dihydroxy-3-methylpentanoate → (S)-3-Methyl-2-oxopentanoate + H2O  (cytosol)
   Genes: WP_012962748.1 or WP_012964070.1

4. Isoleucine transaminase (ILETA), EC 2.6.1.42
   2-Oxoglutarate + L-Isoleucine ⇌ (S)-3-Methyl-2-oxopentanoate + L-Glutamate  (cytosol)
   Genes: WP_012962884.1

5. Leucine transaminase (LEUTA), EC 2.6.1.67
   2-Oxoglutarate + L-Leucine ⇌ 4-Methyl-2-oxopentanoate + L-Glutamate  (cytosol)
   Genes: WP_012962884.1

6. Leucine transaminase (irreversible) (LEUTAi), EC 2.6.1.67
   4-Methyl-2-oxopentanoate + L-Glutamate → 2-Oxoglutarate + L-Leucine  (cytosol)
   Genes: WP_012962884.1

7. Valine transaminase (VALTA), EC 2.6.1.6
   2-Oxoglutarate + L-Valine ⇌ 3-Methyl-2-oxobutanoate + L-Glutamate  (cytosol)
   Genes: WP_012962884.1

8. 2-isopropylmalate synthase (IPPS), EC 2.3.3.13
   3-Methyl-2-oxobutanoate + Acetyl-CoA + H2O → 3-Carboxy-3-hydroxy-4-methylpentanoate + CoA + H+  (cytosol)
   Genes: WP_012963454.1 or WP_012963992.1

9. 2-isopropylmalate hydratase (IPPMIb), EC 4.2.1.33
   2-Isopropylmaleate + H2O ⇌ 3-Carboxy-3-hydroxy-4-methylpentanoate  (cytosol)
   Genes: WP_012963332.1 and WP_012964526.1

10. Acetolactate synthase (ACLS), EC 2.2.1.6
   H+ + 2 Pyruvate → (S)-2-Acetolactate + CO2  (cytosol)
   Genes: WP_012963280.1 and WP_012963281.1

11. Ketol-acid reductoisomerase (2,3-dihydroxy-3-methylbutanoate) (KARA1), EC 1.1.1.86
   (R)-2,3-Dihydroxy-3-methylbutanoate + NADP+ ⇌ (S)-2-Acetolactate + H+ + NADPH  (cytosol)
   Genes: WP_012964258.1

12. Dihydroxy-acid dehydratase (2,3-dihydroxy-3-methylbutanoate) (DHAD1), EC 4.2.1.9
   (R)-2,3-Dihydroxy-3-methylbutanoate → 3-Methyl-2-oxobutanoate + H2O  (cytosol)
   Genes: WP_012962748.1 or WP_012964070.1

13. 3-isopropylmalate dehydrogenase (IPMD), EC 1.1.1.85
   3-Carboxy-2-hydroxy-4-methylpentanoate + NAD+ → 3-Carboxy-4-methyl-2-oxopentanoate + H+ + NADH  (cytosol)
   Genes: WP_012964155.1

14. 2-Oxo-4-methyl-3-carboxypentanoate decarboxylation (OMCDC), EC 1.1.1.85
   3-Carboxy-4-methyl-2-oxopentanoate + H+ → 4-Methyl-2-oxopentanoate + CO2  (cytosol)
   Genes: none (spontaneous)

15. 3-isopropylmalate dehydratase (IPPMIa), EC 4.2.1.33
   3-Carboxy-2-hydroxy-4-methylpentanoate ⇌ 2-Isopropylmaleate + H2O  (cytosol)
   Genes: WP_012963332.1 and WP_012964526.1

Genes: WP_012963280.1, WP_012963281.1, WP_012962748.1, WP_012964070.1, WP_012962884.1, WP_012964155.1, WP_012963332.1, WP_012964526.1, WP_012963454.1, WP_012963992.1, WP_012964258.1